A KEGG organism pathway
Organism: Pyrenophora teres (Eukaryotes > Fungi > Ascomycetes > Dothideomycetes)
Derived from the reference map by orthology, which does not show that the pathway is active here.

## Interactions and regulation (reference wiring, genes placed by orthology)
* Key: -> activation, -| inhibition, => induced expression, =| repressed expression, --- binding, -+- dissociation, ..> indirect effect, -/- lost interaction, ... state change.
* 3',5'-Cyclic AMP -> PTT_11769 [PKA]/PTT_12790 [PKA]
* PTT_17426 [GNB1] -> PTT_07875 [RHOA]

## Genes
* PTT_11769: hypothetical protein [K04345; EC 2.7.11.11]
* PTT_12790: hypothetical protein [K04345; EC 2.7.11.11]
* PTT_07875: hypothetical protein [K04513]
* PTT_17426: hypothetical protein [K04536]
* PTT_04960: hypothetical protein [K04630]
* PTT_09905: hypothetical protein [K04630]
* PTT_14626: hypothetical protein [K04630]
* PTT_11261: hypothetical protein [K07297]
* PTT_10189: solute carrier family 40 (iron-regulated transporter), member 1 [K14685]

Name of this pathway: Hormone signaling - Pyrenophora teres
KEGG pathway pte04081
Class: Environmental Information Processing > Signaling molecules and interaction
